Ion Channel and Phorbal Esters Signaling Pathway (SMP0120969, PW122232)

Organism: Rattus norvegicus
Category: Protein Pathway / Kinase Signaling; Cellular Response
Propagated by homology from SMP0090032

Description:
Molecules transmitting signals into cells often act through receptors in the plasma membrane that stimulate production of second messengers. When activated by a plasma membrane receptor, the enzyme phospholipase C (PLCg) hydrolyzes the membrane lipid phosphatidylinositol (PIP2) into the second messengers diacylglycerol (DAG) and IP3. IP3 releases calcium from intracellular stores into the cytoplasm where calcium alters many cellular activities, including activating protein kinase C. DAG also activates protein kinase C. Biologists often study signaling by artificially manipulating pathways using molecules like ionomycin and phorbol esters as research tools. Ionomycin is a molecule that carries calcium through the plasma membrane to increase the calcium concentration in the cytoplasm and activate protein kinase C without activating phospholipase C. Phorbol esters are molecules that mimic the action of DAG in the activation of protein kinase C, and were originally identified as tumor-promoting agents. The combination of ionomycin and phorbol esters is often used experimentally to study the effect of calcium and DAG signaling in cellular responses like T cell activation.

Proteins:
1-phosphatidylinositol 4,5-bisphosphate phosphodiesterase gamma-1 (Plcg1, P10686); P2Y purinoceptor 2 (P2ry2, P41232); Protein-tyrosine kinase 2-beta (Ptk2b, Q63201); Protein kinase C beta type (Prkcb, P68403); Protein kinase C alpha type (Prkca, P05696)

Metabolites:
Calcium; Inositol 1,4,5-trisphosphate; Ionomycin; PIP2(16:0/20:3(8Z,11Z,14Z)); Water

Regulation:
[P2Y purinoceptor 2:1-phosphatidylinositol 4,5-bisphosphate phosphodiesterase gamma-1] activates (+) PIP2(16:0/20:3(8Z,11Z,14Z))
PIP2(16:0/20:3(8Z,11Z,14Z)) activates (+) [Protein kinase C alpha type:protein kinase C beta]
Calcium activates (+) Protein-tyrosine kinase 2-beta (Ptk2b)
Inositol 1,4,5-trisphosphate activates (+) Calcium
Water activates (+) PIP2(16:0/20:3(8Z,11Z,14Z))
PIP2(16:0/20:3(8Z,11Z,14Z)) activates (+) Inositol 1,4,5-trisphosphate
Ionomycin activates (+) Calcium

References:
PMID 7811468, PMID 9437211, PMID 15489334, PMID 2840660, PMID 8392838, PMID 7518429, PMID 3387228, PMID 3666147, PMID 9566962, PMID 3755379, PMID 2428667, PMID 3345563, PMID 8939945, PMID 7673154, PMID 9645946